Ascorbate and aldarate metabolism - Comamonas resistens
KEGG pathway crj00053
Organism: Comamonas resistens (Prokaryotes > Bacteria > Betaproteobacteria > Comamonas)
The steps and any description are KEGG's general ones. This genome's genes are matched to them by orthology.
Class: Metabolism > Carbohydrate metabolism

UDP-GlcA/GalA biosynthesis, UDP-Glc => UDP-GlcA => UDP-GalA (module M00999, complete in this genome):
(1) UDP-glucose => UDP-glucuronate. UDP-glucose + H2O + 2 NAD+ <=> UDP-glucuronate + 2 NADH + 2 H+ (R00286, EC 1.1.1.22). Catalysed by UDPglucose 6-dehydrogenase: QMY55_00500.
(2) UDP-glucuronate <=> UDP-D-galacturonate (R01385, EC 5.1.3.6). Catalysed by UDP-glucuronate 4-epimerase: QMY55_00505.

Further reactions:
- L-Galactose => L-Galactono-1,4-lactone. L-Galactose + NAD+ <=> L-Galactono-1,4-lactone + NADH + H+ (R07675, EC 1.1.1.122). Catalysed by D-threo-aldose 1-dehydrogenase: QMY55_11020.
- D-Glucuronolactone <=> D-Glucarate. D-Glucuronolactone + NAD+ + 2 H2O <=> D-Glucarate + NADH + H+ (R02957, EC 1.2.1.3). Catalysed by aldehyde dehydrogenase (NAD+): QMY55_01005.
- 2,5-Dioxopentanoate <=> 2-Oxoglutarate. 2,5-Dioxopentanoate + NADP+ + H2O <=> 2-Oxoglutarate + NADPH + H+ (R00264, EC 1.2.1.26, 1.2.1.3). Catalysed by aldehyde dehydrogenase (NAD+): QMY55_01005; 2,5-dioxopentanoate dehydrogenase: QMY55_23485.

Modules complete in this genome:
- UDP-GlcA/GalA biosynthesis, UDP-Glc => UDP-GlcA => UDP-GalA (M00999)
